DUMP biosynthesis in Pseudooceanicola lipolyticus

Class: Pyrimidine metabolism. Proteins placed by automatic annotation (unreviewed entries).

Sub-pathway: dUMP from dCTP (dUTP route)
Step 2 of 2: dUTP diphosphatase (EC 3.6.1.23). Genes: dut (CVM52_25860, A0A2M8IT89)
  dUTP + H2O = dUMP + diphosphate + H(+) [RHEA:10248]
